# Vesicle trafficking > ER export trafficking > vesicle tethering > TRAPP-I tethering complex > component TRAPPC2/TRS20

Organism: Hordeum vulgare
Source: MapMan bin assignment (PLAZA 5.0)

Genes assigned to this bin (2):
- Horvu_MOREX_2H01G525100
- Horvu_MOREX_6H01G334400

Identifier: 22.1.3.1.2
Parent bin: Vesicle trafficking > ER export trafficking > vesicle tethering > TRAPP-I tethering complex
